Lipoprotein biosynthesis (diacylglyceryl transfer) in Paractinoplanes brasiliensis

Class: Protein modification. Proteins placed by automatic annotation (unreviewed entries).

Member: phosphatidylglycerol--prolipoprotein diacylglyceryl transferase (EC 2.5.1.145). Genes: lgt (C8E87_1278, A0A4R6JSM1), lgt (C8E87_4732, A0A4R6K0B0)
  L-cysteinyl-[prolipoprotein] + a 1,2-diacyl-sn-glycero-3-phospho-(1'-sn-glycerol) = an S-1,2-diacyl-sn-glyceryl-L-cysteinyl-[prolipoprotein] + sn-glycerol 1-phosphate + H(+) [RHEA:56712]
